Carbohydrate metabolism > nucleotide sugar biosynthesis > UDP-D-galacturonic acid biosynthesis
Arabidopsis thaliana, MapMan bin assignment (MapMan store resource 532)

Identifier: 3.13.4
Parent bin: Carbohydrate metabolism > nucleotide sugar biosynthesis
Child terms with annotated genes: Carbohydrate metabolism > nucleotide sugar biosynthesis > UDP-D-galacturonic acid biosynthesis > UDP-D-glucuronic acid 4-epimerase (6); Carbohydrate metabolism > nucleotide sugar biosynthesis > UDP-D-galacturonic acid biosynthesis > salvage biosynthesis (1)

Carbohydrate metabolism > nucleotide sugar biosynthesis > UDP-D-galacturonic acid biosynthesis > UDP-D-glucuronic acid 4-epimerase (6):
GAE1, GAE2, GAE3, GAE4, GAE5, GAE6

Carbohydrate metabolism > nucleotide sugar biosynthesis > UDP-D-galacturonic acid biosynthesis > salvage biosynthesis (1):
GalAK
